Porphobilinogen deaminase (FI03834p, l(3)02640, UniProt Q9W0G4)

Organism: Drosophila melanogaster
EC: 2.5.1.61

Reactions catalysed
4 Porphobilinogen + Water => Hydroxymethylbilane + 4 Ammonia